AGORA2 Paeniclostridium sordellii R15892: Pentose and glucuronate interconversions
Organism: Paeniclostridium sordellii R15892
7 reactions and 5 genes.
Reactions are grouped by the subsystem they have in other AGORA2 strains.

- L-arabinitol + NADP+ ⇌ L-arabinose + H+ + NADPH in the cytoplasm. L-arabinitol:NADP oxidoreductase (EC 1.1.1.21), encoded by Paeniclostridium_sordellii_R15892__.RAST.CDS.1785.
- D-glucuronate ⇌ D-Fructuronate in the cytoplasm. glucuronate isomerase (D-glucuronate) (EC 5.3.1.12), encoded by Paeniclostridium_sordellii_R15892__.RAST.CDS.710.
- D-Mannonate + NAD+ ⇌ D-Fructuronate + H+ + NADH in the cytoplasm. Mannonate oxidoreductase (EC 1.1.1.57), encoded by Paeniclostridium_sordellii_R15892__.RAST.CDS.714.
- D-Galacturonate ⇌ D-Tagaturonate in the cytoplasm. glucuronate isomerase (D-galacturonate) (EC 5.3.1.12), encoded by Paeniclostridium_sordellii_R15892__.RAST.CDS.710.
- D-Mannonate → 2-Dehydro-3-deoxy-D-gluconate + H2O in the cytoplasm. D-mannonate hydrolyase (EC 4.2.1.8), encoded by Paeniclostridium_sordellii_R15892__.RAST.CDS.711.
- 2-Dehydro-3-deoxy-D-gluconate + ATP → 2-Dehydro-3-deoxy-D-gluconate 6-phosphate + ADP + H+ in the cytoplasm. 2-dehydro-3-deoxygluconokinase (EC 2.7.1.178, 2.7.1.45), encoded by Paeniclostridium_sordellii_R15892__.RAST.CDS.712.
- H2O + 2 NAD+ + UDPglucose ⇌ 3 H+ + 2 NADH + UDP-D-glucuronate in the cytoplasm. UDPglucoseNAD+ oxidoreductase (EC 1.1.1.22), no gene assigned.

Genes: Paeniclostridium_sordellii_R15892__.RAST.CDS.1785, Paeniclostridium_sordellii_R15892__.RAST.CDS.712, Paeniclostridium_sordellii_R15892__.RAST.CDS.710, Paeniclostridium_sordellii_R15892__.RAST.CDS.714, Paeniclostridium_sordellii_R15892__.RAST.CDS.711